seleno-amino acid detoxification and volatilization I in Corynebacterium pseudopelargi
Subsystem of Corynebacterium-Pseudopelargi (paromita98/RECONSTRUCTION-OF-GENOME-SCALE-METABOLIC-MODEL), a genome-scale metabolic model of Corynebacterium pseudopelargi. It holds 4 reactions and 3 genes.

reaction | equation | compartment | EC | gene rule | PMID
rxn00456_c0: L-methionine methanethiol-lyase (deaminating;2-oxobutanoate-forming) | H2O + L-Methionine -> NH3 + MTTL + 2-Oxobutyrate | cytosol | 4.4.1.11 | NZ_CP033898_1_1880594_1881892 or NZ_CP033898_1_538565_539707 | -
rxn03263_c0: Selenomethionine methanethiol-lyase (deaminating) | H2O + Selenomethionine <-> NH3 + 2-Oxobutyrate + Methaneselenol | cytosol | 4.4.1.1, 4.2.1.15 | NZ_CP033898_1_538592_539713 | -
rxn14359_c0: L-methionine methanethiol-lyase | L-Methionine <-> MTTL + 2-Aminobut-2-enoate | cytosol | 4.4.1.11 | NZ_CP033898_1_1880594_1881892 or NZ_CP033898_1_538565_539707 | -
rxn14167_c0: 2-Aminobut-2-enoate aminohydrolase (spontaneous) | H2O + 2-Aminobut-2-enoate -> NH3 + 2-Oxobutyrate | cytosol | 4.4.1.1, 4.2.1.15 | NZ_CP033898_1_538592_539713 | -